L-tryptophan biosynthesis in Stenomitos frigidus ULC18

Class: Amino-acid biosynthesis. Proteins placed by automatic annotation (unreviewed entries).

Sub-pathway: L-tryptophan from chorismate
Step 2 of 5: anthranilate phosphoribosyltransferase (EC 2.4.2.18). Genes: trpD (C7B82_08495, A0A2T1ECU0)
  N-(5-phospho-beta-D-ribosyl)anthranilate + diphosphate = 5-phospho-alpha-D-ribose 1-diphosphate + anthranilate [RHEA:11768]
Step 3 of 5: phosphoribosylanthranilate isomerase (EC 5.3.1.24). Genes: trpF (C7B82_02075, A0A2T1EPJ8)
  N-(5-phospho-beta-D-ribosyl)anthranilate = 1-(2-carboxyphenylamino)-1-deoxy-D-ribulose 5-phosphate [RHEA:21540]
Step 4 of 5: indole-3-glycerol-phosphate synthase (EC 4.1.1.48). Genes: trpC (C7B82_15660, A0A2T1E506)
  1-(2-carboxyphenylamino)-1-deoxy-D-ribulose 5-phosphate + H(+) = (1S,2R)-1-C-(indol-3-yl)glycerol 3-phosphate + CO2 + H2O [RHEA:23476]
Step 5 of 5: tryptophan synthase (EC 4.2.1.20). Genes: trpB (C7B82_29035, A0A2T1DTY2), trpA (C7B82_00560, A0A2T1ESE7)
  (1S,2R)-1-C-(indol-3-yl)glycerol 3-phosphate + L-serine = D-glyceraldehyde 3-phosphate + L-tryptophan + H2O [RHEA:10532]
